Organism: Quercus lobata
Source: MapMan bin assignment (PLAZA 5.0)

Genes assigned to this bin (2):
- LOC115954855 (uncharacterized LOC115954855)
- LOC115965697 (golgin family A protein)

MapMan bin: Chromatin organisation > nucleosome remodeling > SWI/SNF chromatin remodeling complexes > BAF-type modules > component BCL7B
Identifier: 12.4.1.2.3
Parent bin: Chromatin organisation > nucleosome remodeling > SWI/SNF chromatin remodeling complexes > BAF-type modules
